Membrane bioenergetics in Mycobacterium saskatchewanense DSM 44616
Subsystem of EMBL GEMs Mycobacterium saskatchewanense DSM 44616, a genome-scale metabolic model of Mycobacterium saskatchewanense DSM 44616. It holds 3 reactions and 2 genes.
The model file names no subsystems; reactions are grouped by the subsystem or pathway that their identifiers have in BiGG, VMH, KEGG or MetaCyc, so a group may be only a fragment of its pathway.

reaction | equation | compartment | EC | gene rule | PMID
FMNRy: FMN reductase  NADPH dependent | FMN + H+ + NADPH -> NADP+ + Flavin mononucleotide reduced | cytosol | - | - | -
CYTB_B2: Menaquinol oxidase  71 protons | 2 H+ [cytosol] + 0.5 O2 [cytosol] + Menaquinol 7 [cytosol] -> H2O [cytosol] + 2 H+ [extracellular space] + Menaquinone 7 [cytosol] | several | - | - | -
NADH4: NADH dehydrogenase  Menaquinone 7  no proton | H+ + NADH + Menaquinone 7 -> NAD+ + Menaquinol 7 | cytosol | - | G6N56_RS24805 [WP_085256357_1] or G6N56_RS03495 [WP_085256675_1] | -